Pathway: Lipoic acid metabolism - Mesoplasma entomophilum
KEGG pathway ment00785
Organism: Mesoplasma entomophilum (Prokaryotes > Bacteria > Mycoplasmatota > Mesoplasma)
The steps and any description are KEGG's general ones. This genome's genes are matched to them by orthology.
Only part of this genome's gene assignments is listed here.
Class: Metabolism > Metabolism of cofactors and vitamins

Reactions:
Pyruvate + Thiamin diphosphate => 2-(alpha-Hydroxyethyl)thiamine diphosphate. Pyruvate + Thiamin diphosphate <=> 2-(alpha-Hydroxyethyl)thiamine diphosphate + CO2 (R00014, EC 1.2.4.1). Catalysed by pyruvate dehydrogenase E1 component subunit alpha: pdhA (CS528_00195).
2-(alpha-Hydroxyethyl)thiamine diphosphate + Enzyme N6-(lipoyl)lysine <=> [Dihydrolipoyllysine-residue acetyltransferase] S-acetyldihydrolipoyllysine + Thiamin diphosphate (R03270, EC 1.2.4.1). Catalysed by pyruvate dehydrogenase E1 component subunit alpha: pdhA.
Enzyme N6-(dihydrolipoyl)lysine <=> Enzyme N6-(lipoyl)lysine. Enzyme N6-(dihydrolipoyl)lysine + NAD+ <=> Enzyme N6-(lipoyl)lysine + NADH + H+ (R07618, EC 1.8.1.4). Catalysed by dihydrolipoyl dehydrogenase: lpdA (CS528_00210).
Dihydrolipoylprotein <=> Lipoylprotein. Dihydrolipoylprotein + NAD+ <=> Lipoylprotein + NADH + H+ (R03815, EC 1.8.1.4). Catalysed by dihydrolipoyl dehydrogenase: lpdA.
(R)-Lipoate => Lipoyl-AMP. ATP + (R)-Lipoate <=> Diphosphate + Lipoyl-AMP (R07770, EC 6.3.1.20). Catalysed by lipoate---protein ligase: CS528_00190.
Octanoic acid => [Lipoyl-carrier protein E2]-N6-octanoyl-L-lysine. ATP + Octanoic acid + Lipoyl-carrier protein E2 <=> [Lipoyl-carrier protein E2]-N6-octanoyl-L-lysine + AMP + Diphosphate (R12429, EC 6.3.1.20). Catalysed by lipoate---protein ligase: CS528_00190.
(R)-Lipoate => Lipoylprotein. ATP + (R)-Lipoate + Glycine cleavage system H <=> Lipoylprotein + AMP + Diphosphate (R12433, EC 6.3.1.20). Catalysed by lipoate---protein ligase: CS528_00190.
Dihydrolipoate => Dihydrolipoyl-AMP. ATP + Dihydrolipoate <=> Dihydrolipoyl-AMP + Diphosphate (R12434). Catalysed by lipoate---protein ligase: CS528_00190.
(R)-Lipoate => Enzyme N6-(lipoyl)lysine. ATP + (R)-Lipoate + Lipoyl-carrier protein E2 <=> Enzyme N6-(lipoyl)lysine + AMP + Diphosphate (R12449, EC 6.3.1.20). Catalysed by lipoate---protein ligase: CS528_00190.
